# Biosynthesis of various plant secondary metabolites - Alteromonas pelagimontana
KEGG pathway apel00999
Organism: Alteromonas pelagimontana (Prokaryotes > Bacteria > other Gammaproteobacteria > Alteromonas)
Projected from a reference pathway through KEGG orthologs, so not all of it need apply to this organism.
Class: Metabolism > Biosynthesis of other secondary metabolites

Reactions:
* L-Methionine => S-Adenosyl-L-methionine. Orthophosphate + Diphosphate + S-Adenosyl-L-methionine <=> ATP + L-Methionine + H2O (R00177, EC 2.5.1.6). Catalysed by S-adenosylmethionine synthetase: CA267_005235.
* cis-beta-D-Glucosyl-2-hydroxycinnamate => cis-2-Hydroxycinnamate. cis-beta-D-Glucosyl-2-hydroxycinnamate + H2O <=> cis-2-Hydroxycinnamate + D-Glucose (R04998, EC 3.2.1.21). Catalysed by beta-glucosidase: CA267_007665, CA267_008085, CA267_010320, CA267_011555; beta-glucosidase: CA267_007580.
* 3-Dehydroshikimate => 3,5-Dehydroshikimate. 3-Dehydroshikimate + NADP+ <=> 3,5-Dehydroshikimate + NADPH + H+ (R12885, EC 1.1.1.25). Catalysed by shikimate dehydrogenase: aroE (CA267_009540).

Compounds on the reference map, across all species:
S-Adenosyl-L-methionine; Acetyl-CoA; Oxaloacetate; L-Aspartate; L-Methionine; Phosphoenolpyruvate; L-Tryptophan; L-Phenylalanine; L-Tyrosine; Malonyl-CoA; Anthranilate; Agmatine; p-Coumaroyl-CoA; Chorismate; Prephenate; Caffeoyl-CoA; Geranylgeranyl diphosphate; Feruloyl-CoA; trans-Cinnamate; trans,trans-Farnesyl diphosphate; Indole; Shikimate; Coniferyl alcohol; Squalene; Bergaptol; Xanthotoxol; (S)-2,3-Epoxysqualene; 1-O-Galloyl-beta-D-glucose; 3-(2-Hydroxyphenyl)propanoate; Gallate; Scopolin; Bergapten; Scopoletin; trans-2-Hydroxycinnamate; Xanthotoxin; Isopimpinellin; Dihydrocoumarin; 3-Dehydroshikimate; 5-Hydroxyxanthotoxin; Indoleglycerol phosphate; p-Coumaroylagmatine; Pentagalloylglucose; DIMBOA-glucoside; trans-beta-D-Glucosyl-2-hydroxycinnamate; Nicotianamine; (+)-Pinoresinol; cis-2-Hydroxycinnamate; cis-beta-D-Glucosyl-2-hydroxycinnamate; Coumarin; Zeaxanthin; Dronabinol; Cannabidiol; Gramine; Hordatine A; Hordatine B; Crocetin; Crocin; beta-Amyrin; Echinocystic acid; Ginsenoside Rg1; Quillaic acid; Angelicin; Esculetin; Fraxetin; Marmesin; Psoralen; Scoparone; Umbelliferone; Deoxypodophyllotoxin; Dihydroanhydropodorhizol; Lariciresinol; Matairesinol; Cannabidiolic acid; Podophyllotoxin; 3-Hydroxyindolin-2-one; Indolin-2-one; 2'-Deoxymugineic acid; 3''-Deamino-3''-oxonicotianamine; Mugineic acid; 3-Epihydroxymugineic acid; 3-Epihydroxy-2'-deoxymugineic acid; HBOA; DIBOA; DIBOA-glucoside; Picrocrocin; Safranal; Oleanolic acid; trans-Crocetin (beta-D-glucosyl) (beta-D-gentibiosyl) ester; TRIBOA-glucoside; Isoscopoletin; Osthenol; Demethylsuberosin; Secoisolariciresinol; Feruloylagmatine; (+)-Columbianetin; Crocetin dialdehyde; (3S)-3-Hydroxycyclocitral; Dammarenediol-II; beta-D-Glucosyl crocetin; Bis(beta-D-glucosyl) crocetin; beta-D-Gentiobiosyl crocetin; Cannabigerolate; 3,5,7-Trioxododecanoyl-CoA; 2,4-Dihydroxy-6-pentylbenzoate; (-)-Lariciresinol; (-)-Pinoresinol; (+)-Secoisolariciresinol; Ginsenoside Rb1; Protopanaxadiol; Protopanaxatriol; Ginsenoside Rd; Ginsenoside Rg3; Ginsenoside F2; Ginsenoside F1; beta-Citraurin; Bursehernin; (-)-5'-Demethylyatein; Pluviatolide; 6-Hydroxyferuloyl-CoA; 3-(Aminomethyl)indole; (1H-Indol-3-yl)-N-methylmethanamine; Delta9-Tetrahydrocannabinolate; Sideretin; 2,4-Dihydroxycinnamoyl-CoA; Ginsenoside C-K; (20S)-Ginsenoside Rh2; Ginsenoside Rh1; Bergamottin; Epoxybergamottin; 6',7'-Dihydroxybergamottin; 3,5-Dehydroshikimate; 5,8-Dihydroxypsoralen; 8-Hydroxybergapten; 6,7,8-Trihydroxycoumarin; Quillaic acid 3-O-beta-D-glucuronide; Quillaic acid 3-O-beta-D-galactosyl-1,2-beta-D-glucuronide; Quillaic acid 3-O-beta-D-xylosyl-1,3-(beta-D-galactosyl-1,2)-beta-D-glucuronide; Quillaic acid 3-O-alpha-L-rhamnosyl-1,3-(beta-D-galactosyl-1,2)-beta-D-glucuronide; Quillaic acid 3-O-beta-D-xylosyl-1,3-(beta-D-galactosyl-1,2)-beta-D-glucuronide-28-O-beta-D-fucoside; Quillaic acid 3-O-alpha-L-rhamnosyl-1,3-(beta-D-galactosyl-1,2)-beta-D-glucuronide-28-O-beta-D-fucoside; Quillaic acid 3-O-beta-D-xylosyl-1,3-(beta-D-galactosyl-1,2)-beta-D-glucuronide-28-O-alpha-L-rhamnosyl-1,2-beta-D-fucoside; Quillaic acid 3-O-alpha-L-rhamnosyl-1,3-(beta-D-galactosyl-1,2)-beta-D-glucuronide-28-O-alpha-L-rhamnosyl-1,2-beta-D-fucoside; Quillaic acid 3-O-beta-D-xylosyl-1,3-(beta-D-galactosyl-1,2)-beta-D-glucuronide-28-O-beta-D-xylosyl-1,4-alpha-L-rhamnosyl-1,2-beta-D-fucoside; Quillaic acid 3-O-alpha-L-rhamnosyl-1,3-(beta-D-galactosyl-1,2)-beta-D-glucuronide-28-O-beta-D-xylosyl-1,4-alpha-L-rhamnosyl-1,2-beta-D-fucoside; Quillaic acid 3-O-beta-D-xylosyl-1,3-(beta-D-galactosyl-1,2)-beta-D-glucuronide-28-O-beta-D-xylosyl-1,3-beta-D-xylosyl-1,4-alpha-L-rhamnosyl-1,2-beta-D-fucoside; Quillaic acid 3-O-alpha-L-rhamnosyl-1,3-(beta-D-galactosyl-1,2)-beta-D-glucuronide-28-O-beta-D-xylosyl-1,3-beta-D-xylosyl-1,4-alpha-L-rhamnosyl-1,2-beta-D-fucoside; Quillaic acid 3-O-beta-D-xylosyl-1,3-(beta-D-galactosyl-1,2)-beta-D-glucuronide-28-O-beta-D-apiosyl-1,3-beta-D-xylosyl-1,4-alpha-L-rhamnosyl-1,2-beta-D-fucoside; Quillaic acid 3-O-alpha-L-rhamnosyl-1,3-(beta-D-galactosyl-1,2)-beta-D-glucuronide-28-O-beta-D-apiosyl-1,3-beta-D-xylosyl-1,4-alpha-L-rhamnosyl-1,2-beta-D-fucoside; Quillaic acid 3-O-beta-D-xylosyl-1,3-(beta-D-galactosyl-1,2)-beta-D-glucuronide 28-O-beta-D-apiosyl-1,3-beta-D-xylosyl-1,4-(beta-D-glucosyl-1,3)-alpha-L-rhamnosyl-1,2-(alpha-L-rhamnosyl-1,3)-4-O-acetyl-beta-D-fucoside

Related pathways:
* Glycolysis / Gluconeogenesis; Citrate cycle (TCA cycle); Cysteine and methionine metabolism; Phenylalanine, tyrosine and tryptophan biosynthesis; Terpenoid backbone biosynthesis
